EMBL GEMs Trichococcus palustris: Threonine and Lysine Metabolism
Organism: Trichococcus palustris
14 reactions and 14 genes.
The model file names no subsystems; reactions are grouped by the subsystem or pathway that their identifiers have in BiGG, VMH, KEGG or MetaCyc, so a group may be only a fragment of its pathway.

- L-Aspartate + ATP <-> 4-Phospho-L-aspartate + ADP in the cytosol. Aspartate kinase (EC 2.7.2.4), encoded by WP_087030049.1.
- L-Aspartate 4-semialdehyde + NADP+ + Phosphate <-> 4-Phospho-L-aspartate + H+ + NADPH in the cytosol. Aspartate-semialdehyde dehydrogenase (EC 1.2.1.11), encoded by WP_087030432.1.
- L-Allo-threonine + NADP+ <-> L-2-Amino-3-oxobutanoate + H+ + NADPH in the cytosol. L-allo-threonine dehydrogenase (EC 1.1.1.381), encoded by WP_087033243.1 or WP_087033906.1.
- L-Homoserine + NADP+ <-> L-Aspartate 4-semialdehyde + H+ + NADPH in the cytosol. Homoserine dehydrogenase (NADPH) (EC 1.1.1.3), encoded by WP_087033342.1.
- L-Aspartate 4-semialdehyde + Pyruvate -> 2,3-Dihydrodipicolinate + H+ + 2 H2O in the cytosol. Dihydrodipicolinate synthase, encoded by WP_087033244.1.
- 2,3-Dihydrodipicolinate + H+ + NADPH -> NADP+ + 2,3,4,5-Tetrahydrodipicolinate in the cytosol. Dihydrodipicolinate reductase (NADPH) (EC 1.3.1.26), encoded by WP_087031037.1.
- H2O + Succinyl-CoA + 2,3,4,5-Tetrahydrodipicolinate -> CoA + N-Succinyl-2-L-amino-6-oxoheptanedioate in the cytosol. Tetrahydrodipicolinate succinylase (EC 2.3.1.117), no gene assigned.
- 2-Oxoglutarate + N-Succinyl-LL-2,6-diaminoheptanedioate <-> L-Glutamate + N-Succinyl-2-L-amino-6-oxoheptanedioate in the cytosol. Succinyldiaminopimelate transaminase (EC 2.6.1.17), no gene assigned.
- ATP + L-Homoserine -> ADP + H+ + O-Phospho-L-homoserine in the cytosol. Homoserine kinase (EC 2.7.1.39), encoded by WP_087033343.1.
- H2O + O-Phospho-L-homoserine -> Phosphate + L-Threonine in the cytosol. Threonine synthase (EC 4.2.3.1), encoded by WP_087033277.1.
- H2O + N-Succinyl-LL-2,6-diaminoheptanedioate -> LL-2,6-Diaminoheptanedioate + Succinate in the cytosol. Succinyl-diaminopimelate desuccinylase (EC 3.5.1.18), encoded by WP_087032066.1.
- LL-2,6-Diaminoheptanedioate <-> Meso-2,6-Diaminoheptanedioate in the cytosol. Diaminopimelate epimerase (EC 5.1.1.7), encoded by WP_087034052.1.
- Meso-2,6-Diaminoheptanedioate + H+ -> CO2 + L-Lysine in the cytosol. Diaminopimelate decarboxylase (EC 4.1.1.20), encoded by WP_087030749.1 or WP_087031653.1.
- H+ + L-Lysine -> 1,5-Diaminopentane + CO2 in the cytosol. Lysine decarboxylase (EC 4.1.1.18), encoded by WP_087030916.1.